MapMan bin: RNA processing > pre-mRNA splicing > U2-type-intron-specific major spliceosome > U2 small nuclear ribonucleoprotein particle (snRNP) > pre-mRNA splicing factor (PHF5)
Species: Oryza sativa ssp. japonica
Database: MapMan bin assignment (PLAZA 5.0)
Identifier: 16.2.1.2.5
Parent bin: RNA processing > pre-mRNA splicing > U2-type-intron-specific major spliceosome > U2 small nuclear ribonucleoprotein particle (snRNP)

Genes assigned to this bin (3):
- LOC107277487 (PHD finger-like domain-containing protein 5A)
- LOC4337303 (PHD finger-like domain-containing protein 5B)
- LOC4338563 (PHD finger-like domain-containing protein 5A)
